# beta-Alanine metabolism - Helicobacter suis
KEGG pathway hsh00410
Organism: Helicobacter suis (Prokaryotes > Bacteria > Campylobacterota > Helicobacter)
Projected from a reference pathway through KEGG orthologs, so not all of it need apply to this organism.
Class: Metabolism > Metabolism of other amino acids

Reactions
* beta-Alanine => Pantothenate. ATP + (R)-Pantoate + beta-Alanine <=> AMP + Diphosphate + Pantothenate (R02473, EC 6.3.2.1). Catalysed by pantoate--beta-alanine ligase: panC (NHP194022_12310).
* L-Aspartate => beta-Alanine. L-Aspartate <=> beta-Alanine + CO2 (R00489, EC 4.1.1.11). Catalysed by aspartate 1-decarboxylase: panD (NHP194022_03330).
